Pathway: Benzoate degradation - Palaeococcus pacificus
KEGG pathway ppac00362
Organism: Palaeococcus pacificus (Prokaryotes > Archaea > Methanobacteriota > Palaeococcus)
Genes are placed on KEGG's reference pathway by orthology. The organism may not use every step.
Class: Metabolism > Xenobiotics biodegradation and metabolism

[Reactions]
2-Hydroxymuconate <=> gamma-Oxalocrotonate (R03966, EC 5.3.2.6). Catalysed by 4-oxalocrotonate tautomerase: PAP_02005.
Acetoacetyl-CoA => Acetyl-CoA. 2 Acetyl-CoA <=> CoA + Acetoacetyl-CoA (R00238, EC 2.3.1.9). Catalysed by acetyl-CoA C-acetyltransferase: PAP_04775.
Glutaconyl-1-CoA => Crotonoyl-CoA. Glutaconyl-1-CoA <=> Crotonoyl-CoA + CO2 (R03028, EC 1.3.8.6, 7.2.4.5). Catalysed by carboxybiotin decarboxylase: PAP_07985; glutaconyl-CoA/methylmalonyl-CoA decarboxylase subunit gamma: PAP_07990; glutaconyl-CoA/methylmalonyl-CoA decarboxylase subunit delta: PAP_07995.
